Lipid metabolism > glycerolipid biosynthesis > phosphatidylcholine > CTP:phosphorylcholine cytidylyltransferase
Chenopodium quinoa, MapMan bin assignment (PLAZA 5.0)

Identifier: 5.2.5.3
Parent bin: Lipid metabolism > glycerolipid biosynthesis > phosphatidylcholine

Genes assigned to this bin (2):
- AUR62017850
- AUR62003536
